Organism: Parapusillimonas granuli. Proteins placed by automatic annotation (unreviewed entries).

Sub-pathway: precorrin-2 from uroporphyrinogen III
Step 1 of 1: uroporphyrinogen-III C-methyltransferase (EC 2.1.1.107); sirohydrochlorin ferrochelatase (EC 4.99.1.4); precorrin-2 dehydrogenase (EC 1.3.1.76). Genes: cobA (H0A72_08540, A0A853FTT4)
  uroporphyrinogen III + 2 S-adenosyl-L-methionine = precorrin-2 + 2 S-adenosyl-L-homocysteine + H(+) [RHEA:32459]
  siroheme + 2 H(+) = sirohydrochlorin + Fe(2+) [RHEA:24360]
  precorrin-2 + NAD(+) = sirohydrochlorin + NADH + 2 H(+) [RHEA:15613]

Pathway: siroheme biosynthesis (porphyrin-containing compound metabolism) in Parapusillimonas granuli.
